Organism: Flavimobilis soli. Proteins placed by automatic annotation (unreviewed entries).

Sub-pathway: chorismate from D-erythrose 4-phosphate and phosphoenolpyruvate
Step 1 of 7: 3-deoxy-7-phosphoheptulonate synthase (EC 2.5.1.54). Genes: ATL41_0152 (A0A2A9EB50), ATL41_1347 (A0A2A9EC30)
  D-erythrose 4-phosphate + phosphoenolpyruvate + H2O = 7-phospho-2-dehydro-3-deoxy-D-arabino-heptonate + phosphate [RHEA:14717]
Step 2 of 7: 3-dehydroquinate synthase (EC 4.2.3.4). Genes: aroB (ATL41_0331, A0A2A9EAG1)
  7-phospho-2-dehydro-3-deoxy-D-arabino-heptonate = 3-dehydroquinate + phosphate [RHEA:21968]
Step 3 of 7: 3-dehydroquinate dehydratase (EC 4.2.1.10). Genes: aroQ (ATL41_0330, A0A2A9EBI2)
  3-dehydroquinate = 3-dehydroshikimate + H2O [RHEA:21096]
Step 5 of 7: shikimate kinase (EC 2.7.1.71). Genes: aroK (ATL41_0332, A0A2A9E9A3)
  shikimate + ATP = 3-phosphoshikimate + ADP + H(+) [RHEA:13121]
Step 6 of 7: 3-phosphoshikimate 1-carboxyvinyltransferase (EC 2.5.1.19). Genes: aroA (ATL41_0919, A0A2A9EAV7), aroA (ATL41_2412, A0A2A9EHA7)
  3-phosphoshikimate + phosphoenolpyruvate = 5-O-(1-carboxyvinyl)-3-phosphoshikimate + phosphate [RHEA:21256]
Step 7 of 7: chorismate synthase (EC 4.2.3.5). Genes: aroC (ATL41_0334, A0A2A9EBQ1)
  5-O-(1-carboxyvinyl)-3-phosphoshikimate = chorismate + phosphate [RHEA:21020]

Pathway: chorismate biosynthesis (metabolic intermediate biosynthesis) in Flavimobilis soli.
